Aminobenzoate degradation - Methanospirillum hungatei
KEGG pathway mhu00627
Organism: Methanospirillum hungatei (Prokaryotes > Archaea > Methanobacteriota > Methanospirillum)
The steps and any description are KEGG's general ones. This genome's genes are matched to them by orthology.
Class: Metabolism > Xenobiotics biodegradation and metabolism

## Reactions
- Benzoyl phosphate => Benzoate. Benzoyl phosphate + H2O <=> Benzoate + Orthophosphate (R01421, EC 3.6.1.7). Catalysed by acylphosphatase: Mhun_1211, Mhun_1727, Mhun_2272.
- Phenol => 4-Hydroxybenzoate. 4-Hydroxybenzoate <=> Phenol + CO2 (R01238, EC 4.1.1.61). Catalysed by flavin prenyltransferase: Mhun_2439.
